Organism: Clostridium collagenovorans DSM 3089. Proteins placed by automatic annotation (unreviewed entries).

Member: tRNA (guanine(46)-N(7))-methyltransferase (EC 2.1.1.33). Genes: trmB (SAMN02745196_01453, A0A1M5VZ86)
  guanosine(46) in tRNA + S-adenosyl-L-methionine = N(7)-methylguanosine(46) in tRNA + S-adenosyl-L-homocysteine [RHEA:42708]

Pathway: N(7)-methylguanine-tRNA biosynthesis (trna modification) in Clostridium collagenovorans DSM 3089.
